Protoheme biosynthesis in Halomonas aestuarii

Class: Porphyrin-containing compound metabolism. Proteins placed by automatic annotation (unreviewed entries).

Sub-pathway: protoheme from protoporphyrin-IX
Step 1 of 1: protoporphyrin ferrochelatase (EC 4.98.1.1); coproporphyrin ferrochelatase (EC 4.99.1.9). Genes: hemH (BOX17_11300, A0A1J0VHJ3)
  heme b + 2 H(+) = protoporphyrin IX + Fe(2+) [RHEA:22584]
  Fe-coproporphyrin III + 2 H(+) = coproporphyrin III + Fe(2+) [RHEA:49572]

Not placed at a step:
Other members. Genes: BOX17_08445 (A0A1J0VG06)
